cyanide detoxification I

Organism: Zea mays
Source: CornCyc table of 20230103 (computationally predicted pathway/genome database)

Identifier: ASPSYNII-PWY
Synonyms: asparagine biosynthesis II; β-cyanoalanine biosynthesis; cyanide detoxification
Pathway class: Degradation/Utilization/Assimilation - Other; L-asparagine Biosynthesis; Cyanide Detoxification
Linked pathways: hydrogen cyanide -> cyanide degradation
Evidence in the reference record: computational, curator inference
References: PMID 16786295, 11060302, 10889265

Summary (from the reference record of this pathway):
Since the early 1960s, studies have shown that C-14 labelled hydrocyanic acid can be incorporated to asparagine in the seedlings of an array of plants, including sorghum, barley, pea, flax, and soybean [PMID 4798760]. Enzymes that catalyze the two sequential reactions, β-cyanoalanine synthase and β-cyanoalanine hydrolase have been isolated and their enzyme activities have been confirmed in Arabidopsis and other higher plants[PMID 4627358, 11060302, 1055433, 10845460, 10889265]. However the significance of this pathway in asparagine biosynthesis is still not clear. It is argued that it may only serve a role in cyanide detoxification[PMID 4627358, 11060302]. Cyanide is toxic to all living cells. It is a by-product of ethylene biosynthesis in plants (see ethene biosynthesis I (plants)) and is detoxified to β-cyanoalanine, a non-protein amino acid. β-cyanoalanine is wide-spread in higher plants and is neurotoxic to many animals. It can serve as a plant defense molecule against predators. In many plants, β-cyanoalanine can be further metabolized to asparagine and aspartate[PMID 11060302]. In addition to be a byproduct of ethylene biosynthesis, cyanide is also released from cyanogenic plants, as a defense mechanism (see linamarin degradation).

Reaction steps:
1. L-cysteine + hydrogen cyanide => hydrogen sulfide + 3-cyano-L-alanine + H+ (EC 4.4.1.9; L-3-CYANOALANINE-SYNTHASE-RXN)
   enzyme: β-cyanoalanine synthase, encoded by Zm00001eb088500
2. H+ + 2 H2O + 3-cyano-L-alanine => ammonium + L-aspartate (EC 3.5.5.4; 3.5.5.4-RXN)
   enzyme: β-cyano-L-alanine nitrilase, encoded by Zm00001eb185550, Zm00001d017352
3. H+ + H2O + 3-cyano-L-alanine <=> L-asparagine (EC 4.2.1.65; 3-CYANOALANINE-HYDRATASE-RXN)
   enzyme: 3-cyanoalanine hydratase, encoded by Zm00001eb185550, Zm00001d017352
   follows step 1

Genes (3): Zm00001eb088500, Zm00001eb185550, Zm00001d017352
